A KEGG organism pathway
Organism: Lactobacillus delbrueckii subsp. bulgaricus ND02 (Prokaryotes > Bacteria > Bacilli > Lactobacillus)
Projected from a reference pathway through KEGG orthologs, so not all of it need apply to this organism.

## Reaction sequence 1
1) alpha-D-Glucose => alpha-D-Glucose 6-phosphate. ATP + alpha-D-Glucose <=> ADP + alpha-D-Glucose 6-phosphate (R01786, EC 2.7.1.2). Catalysed by glucokinase: LDBND_0088.
2) alpha-D-Glucose 6-phosphate <=> D-Fructose 6-phosphate (R13199, EC 5.3.1.9). Catalysed by glucose-6-phosphate isomerase: pgi (LDBND_0622).
3) D-Fructose 6-phosphate => D-Fructose 1,6-bisphosphate. ATP + D-Fructose 6-phosphate <=> ADP + D-Fructose 1,6-bisphosphate (R00756, EC 2.7.1.11). Catalysed by 6-phosphofructokinase 1: LDBND_0760; ATP-dependent phosphofructokinase / diphosphate-dependent phosphofructokinase: pfk2 (LDBND_1662).
4) D-Fructose 1,6-bisphosphate <=> Glycerone phosphate + D-Glyceraldehyde 3-phosphate (R01068, EC 4.1.2.13). Catalysed by fructose-bisphosphate aldolase, class II: LDBND_1478.
5) Glycerone phosphate <=> D-Glyceraldehyde 3-phosphate. D-Glyceraldehyde 3-phosphate <=> Glycerone phosphate (R01015, EC 5.3.1.1). Catalysed by triosephosphate isomerase (TIM): tpiA (LDBND_0573).
6) D-Glyceraldehyde 3-phosphate <=> 3-Phospho-D-glyceroyl phosphate. D-Glyceraldehyde 3-phosphate + Orthophosphate + NAD+ <=> 3-Phospho-D-glyceroyl phosphate + NADH + H+ (R01061, EC 1.2.1.12). Catalysed by glyceraldehyde 3-phosphate dehydrogenase (phosphorylating): gap (LDBND_0571).
7) 3-Phospho-D-glyceroyl phosphate <=> 3-Phospho-D-glycerate. ATP + 3-Phospho-D-glycerate <=> ADP + 3-Phospho-D-glyceroyl phosphate (R01512, EC 2.7.2.3). Catalysed by phosphoglycerate kinase: pgk (LDBND_0572).
8) 3-Phospho-D-glycerate <=> 2-Phospho-D-glycerate. 2-Phospho-D-glycerate <=> 3-Phospho-D-glycerate (R01518, EC 5.4.2.11). Catalysed by 2,3-bisphosphoglycerate-dependent phosphoglycerate mutase: LDBND_0220, LDBND_1619.
9) 2-Phospho-D-glycerate <=> Phosphoenolpyruvate. 2-Phospho-D-glycerate <=> Phosphoenolpyruvate + H2O (R00658, EC 4.2.1.11). Catalysed by enolase 1/2/3: eno (LDBND_1241).
10) Phosphoenolpyruvate => Pyruvate. ATP + Pyruvate <=> ADP + Phosphoenolpyruvate (R00200, EC 2.7.1.40). Catalysed by pyruvate kinase: LDBND_0761.

## Further reactions
  alpha-D-Glucose <=> beta-D-Glucose (R01602, EC 5.1.3.3). Catalysed by aldose 1-epimerase: LDBND_1648.
  beta-D-Glucose => beta-D-Glucose 6-phosphate. ATP + beta-D-Glucose <=> ADP + beta-D-Glucose 6-phosphate (R01600, EC 2.7.1.2). Catalysed by glucokinase: LDBND_0088.
  alpha-D-Glucose 6-phosphate <=> beta-D-Glucose 6-phosphate (R02739, EC 5.3.1.9). Catalysed by glucose-6-phosphate isomerase: pgi.
  alpha-D-Glucose 6-phosphate <=> beta-D-Fructose 6-phosphate (R02740, EC 5.3.1.9). Catalysed by glucose-6-phosphate isomerase: pgi.
  D-Fructose 6-phosphate <=> D-Fructose 1,6-bisphosphate. Diphosphate + D-Fructose 6-phosphate <=> Orthophosphate + D-Fructose 1,6-bisphosphate (R00764, EC 2.7.1.90). Catalysed by ATP-dependent phosphofructokinase / diphosphate-dependent phosphofructokinase: pfk2.
  D-Glyceraldehyde 3-phosphate => 3-Phospho-D-glycerate. D-Glyceraldehyde 3-phosphate + NADP+ + H2O <=> 3-Phospho-D-glycerate + NADPH + H+ (R01058, EC 1.2.1.9). Catalysed by glyceraldehyde-3-phosphate dehydrogenase (NADP+): LDBND_1061.
  Pyruvate <=> Phosphoenolpyruvate. ATP + Pyruvate + H2O <=> AMP + Phosphoenolpyruvate + Orthophosphate (R00199, EC 2.7.9.2). Catalysed by pyruvate, water dikinase: pps (LDBND_1489).
  (S)-Lactate <=> Pyruvate. (S)-Lactate + NAD+ <=> Pyruvate + NADH + H+ (R00703, EC 1.1.1.27). Catalysed by L-lactate dehydrogenase: LDBND_0067, ldh (LDBND_0089).
  Ethanol <=> Acetaldehyde. Ethanol + NAD+ <=> Acetaldehyde + NADH + H+ (R00754, EC 1.1.1.1). Catalysed by acetaldehyde dehydrogenase / alcohol dehydrogenase: LDBND_0837, LDBND_1598.
  D-Glucose 1-phosphate <=> alpha-D-Glucose 6-phosphate (R00959, EC 5.4.2.2). Catalysed by phosphoglucomutase: LDBND_1663.
  D-Glucose => alpha-D-Glucose 6-phosphate. Protein N(pi)-phospho-L-histidine + D-Glucose <=> Protein histidine + alpha-D-Glucose 6-phosphate (R02738, EC 2.7.1.199). Catalysed by sugar PTS system EIIA component: LDBND_1701, LDBND_1916.
  Salicin => Salicin 6-phosphate. Protein N(pi)-phospho-L-histidine + Salicin <=> Protein histidine + Salicin 6-phosphate (R04394, EC 2.7.1.-). Catalysed by sugar PTS system EIIA component: LDBND_1701, LDBND_1916.
  Salicin 6-phosphate => beta-D-Glucose 6-phosphate. Salicin 6-phosphate + H2O <=> Salicyl alcohol + beta-D-Glucose 6-phosphate (R05134, EC 3.2.1.86). Catalysed by 6-phospho-beta-glucosidase: LDBND_0262, LDBND_1131.
  Arbutin => Arbutin 6-phosphate. Protein N(pi)-phospho-L-histidine + Arbutin <=> Protein histidine + Arbutin 6-phosphate (R05132, EC 2.7.1.-). Catalysed by sugar PTS system EIIA component: LDBND_1701, LDBND_1916.
  Arbutin 6-phosphate => beta-D-Glucose 6-phosphate. Arbutin 6-phosphate + H2O <=> Hydroquinone + beta-D-Glucose 6-phosphate (R05133, EC 3.2.1.86). Catalysed by 6-phospho-beta-glucosidase: LDBND_0262, LDBND_1131.

The pathway described above: Glycolysis / Gluconeogenesis - Lactobacillus delbrueckii subsp. bulgaricus ND02
KEGG pathway lde00010
Class: Metabolism > Carbohydrate metabolism

Glycolysis is the process of converting glucose into pyruvate and generating small amounts of ATP (energy) and NADH (reducing power). It is a central pathway that produces important precursor metabolites: six-carbon compounds of glucose-6P and fructose-6P and three-carbon compounds of glycerone-P, glyceraldehyde-3P, glycerate-3P, phosphoenolpyruvate, and pyruvate. Acetyl-CoA, another important precursor metabolite, is produced by oxidative decarboxylation of pyruvate. When the enzyme genes of this pathway are examined in completely sequenced genomes, the reaction steps of three-carbon compounds from glycerone-P to pyruvate form a conserved core module, which is found in almost all organisms and which sometimes contains operon structures in bacterial genomes. Gluconeogenesis is a synthesis pathway of glucose from noncarbohydrate precursors. It is essentially a reversal of glycolysis with minor variations of alternative paths.

## Modules complete in this genome
  Glycolysis, core module involving three-carbon compounds (M00002)
  Glycolysis (Embden-Meyerhof pathway), glucose => pyruvate (M00001)
